A KEGG organism pathway
Organism: Ferrimonas lipolytica (Prokaryotes > Bacteria > other Gammaproteobacteria > Ferrimonas)
Derived from the reference map by orthology, which does not show that the pathway is active here.

Genes:
tolC (HER31_13235): outer membrane channel protein TolC [K12340]
HER31_13975: TolC family protein [K12340]
gspD (HER31_16775): type II secretion system secretin GspD [K02453]
gspC (HER31_16770): type II secretion system protein GspC [K02452]
gspF (HER31_16785): type II secretion system inner membrane protein GspF [K02455]
gspG (HER31_16790): type II secretion system major pseudopilin GspG [K02456]
gspH (HER31_16795): type II secretion system minor pseudopilin GspH [K02457]
gspI (HER31_16800): type II secretion system minor pseudopilin GspI [K02458]
gspJ (HER31_16805): type II secretion system minor pseudopilin GspJ [K02459]
gspK (HER31_16810): type II secretion system minor pseudopilin GspK [K02460]
gspL (HER31_16815): type II secretion system protein GspL [K02461]
HER31_16820: type II secretion system protein M [K02462]
gspE (HER31_16780): type II secretion system ATPase GspE [K02454; EC 7.4.2.8]
secD (HER31_09045): protein translocase subunit SecD [K03072]
secF (HER31_09040): protein translocase subunit SecF [K03074]
secE (HER31_16935): preprotein translocase subunit SecE [K03073]
secG (HER31_02915): preprotein translocase subunit SecG [K03075]
secY (HER31_17175): preprotein translocase subunit SecY [K03076]
yajC (HER31_09050): preprotein translocase subunit YajC [K03210]
yidC (HER31_15735): membrane protein insertase YidC [K03217]
secA (HER31_17540): preprotein translocase subunit SecA [K03070; EC 7.4.2.8]
ftsY (HER31_15930): signal recognition particle-docking protein FtsY [K03110]
secB (HER31_16005): protein-export chaperone SecB [K03071]
ffh (HER31_00605): signal recognition particle protein [K03106; EC 3.6.5.4]
tatA (HER31_14400): Sec-independent protein translocase subunit TatA [K03116]
tatB (HER31_14405): Sec-independent protein translocase subunit TatB [K03117]
tatC (HER31_14410): twin-arginine translocase subunit TatC [K03118]

Name of this pathway: Bacterial secretion system - Ferrimonas lipolytica
KEGG pathway fes03070
Class: Environmental Information Processing > Membrane transport
